DNA replication in Streptococcus cuniculi

Class: Genetic information processing. Proteins placed by automatic annotation (unreviewed entries).

Member: ribonucleoside-diphosphate reductase (EC 1.17.4.1). Genes: BU202_04200 (A0A1Q8E8T4), BU202_04190 (A0A1Q8E8T5)
  a 2'-deoxyribonucleoside 5'-diphosphate + [thioredoxin]-disulfide + H2O = a ribonucleoside 5'-diphosphate + [thioredoxin]-dithiol [RHEA:23252]
